Aminobenzoate degradation - Endozoicomonas montiporae
KEGG pathway emp00627
Organism: Endozoicomonas montiporae (Prokaryotes > Bacteria > other Gammaproteobacteria > Endozoicomonas)
Derived from the reference map by orthology, which does not show that the pathway is active here.
Class: Metabolism > Xenobiotics biodegradation and metabolism

[Reactions]
* Benzoyl phosphate => Benzoate. Benzoyl phosphate + H2O <=> Benzoate + Orthophosphate (R01421, EC 3.6.1.7). Catalysed by acylphosphatase: acyP (EZMO1_3103).
* Phenol => 4-Hydroxybenzoate. 4-Hydroxybenzoate <=> Phenol + CO2 (R01238, EC 4.1.1.61). Catalysed by flavin prenyltransferase: ubiX (EZMO1_0911).
